Organism: Bifidobacterium tissieri. Proteins placed by automatic annotation (unreviewed entries).

Sub-pathway: D-xylulose 5-phosphate from L-arabinose (bacterial route)
Step 1 of 3: L-arabinose isomerase (EC 5.3.1.4). Genes: araA (BTIS_1799, A0A261FC93)
  beta-L-arabinopyranose = L-ribulose [RHEA:14821]

Pathway: L-arabinose degradation via L-ribulose (carbohydrate degradation) in Bifidobacterium tissieri.
